Organism: Glycine max
Source: MapMan bin assignment (PLAZA 5.0)

Genes assigned to this bin (2):
- LOC732556 (SEL-1)
- LOC100787823 (ERAD-associated E3 ubiquitin-protein ligase component HRD3A)

MapMan bin: Protein homeostasis > ubiquitin-proteasome system > membrane-associated protein degradation > ER-associated protein degradation (ERAD) > HRD1 E3 ubiquitin ligase complex > adaptor protein component HRD3
Identifier: 19.2.4.2.1.3
Parent bin: Protein homeostasis > ubiquitin-proteasome system > membrane-associated protein degradation > ER-associated protein degradation (ERAD) > HRD1 E3 ubiquitin ligase complex
